Peptidoglycan recycling in Pseudomonas azotoformans

Class: Cell wall biogenesis. Proteins placed by automatic annotation (unreviewed entries).

Member: anhydro-N-acetylmuramic acid kinase (EC 2.7.1.170). Genes: anmK (BLL37_13645, A0A1V2JL07)
  1,6-anhydro-N-acetyl-beta-muramate + ATP + H2O = N-acetyl-D-muramate 6-phosphate + ADP + H(+) [RHEA:24952]
Member: UDP-N-acetylmuramate L-alanyl-gamma-D-glutamyl-meso-2,6-diaminoheptanedioate ligase (EC 6.3.2.45). Genes: mpl (BLL37_27610, A0A1V2J8R9)
  UDP-N-acetyl-alpha-D-muramate + L-alanyl-gamma-D-glutamyl-meso-2,6-diaminopimelate + ATP = UDP-N-acetyl-alpha-D-muramoyl-L-alanyl-gamma-D-glutamyl-meso-2,6-diaminopimelate + ADP + phosphate + H(+) [RHEA:29563]
Other members. Genes: nagZ (BLL37_06075, A0A1V2JLU1)
